# ABC transporters - Pandoraea norimbergensis
KEGG pathway pnr02010
Organism: Pandoraea norimbergensis (Prokaryotes > Bacteria > Betaproteobacteria > Pandoraea)
Derived from the reference map by orthology, which does not show that the pathway is active here.
Class: Environmental Information Processing > Membrane transport

The ATP-binding cassette (ABC) transporters form one of the largest known protein families, and are widespread in bacteria, archaea, and eukaryotes. They couple ATP hydrolysis to active transport of a wide variety of substrates such as ions, sugars, lipids, sterols, peptides, proteins, and drugs. The structure of a prokaryotic ABC transporter usually consists of three components; typically two integral membrane proteins each having six transmembrane segments, two peripheral proteins that bind and hydrolyze ATP, and a periplasmic (or lipoprotein) substrate-binding protein. Many of the genes for the three components form operons as in fact observed in many bacterial and archaeal genomes. On the other hand, in a typical eukaryotic ABC transporter, the membrane spanning protein and the ATP-binding protein are fused, forming a multi-domain protein with the membrane-spanning domain (MSD) and the nucleotide-binding domain (NBD).

## Interactions and regulation (reference wiring, genes placed by orthology)
  Key: -> activation, -| inhibition, => induced expression, =| repressed expression, --- binding, -+- dissociation, ..> indirect effect, -/- lost interaction, ... state change.
  Sulfate/Thiosulfate is linked to the complex of AT302_22745 [cysA] + AT302_22750 [cysW] + AT302_22755 [cysU] (relation type not given)
  Orthophosphate is linked to the complex of AT302_15720 [pstB] + AT302_15715 [pstA] + AT302_15710 [pstC] + AT302_15705 [pstS] (relation type not given)
  Molybdate/Tungstate is linked to the complex of AT302_19605 [wtpB] + AT302_19600 [wtpA] (relation type not given)
  Orthophosphoric monoester is linked to the complex of AT302_11125 [phnC] + AT302_11135 [phnE] + AT302_11130 [phnD] (relation type not given)
  Taurine is linked to the complex of AT302_12360 [tauB]/AT302_20635 [tauB] + AT302_12355 [tauC]/AT302_19385 [tauC]/AT302_20640 [tauC] + AT302_12365 [tauA]/AT302_19390 [tauA]/AT302_20630 [tauA] (relation type not given)
  Alkanesulfonate is linked to the complex of ssuB group (ssuB, AT302_03100 [ssuB], AT302_14440 [ssuB], AT302_24040 [ssuB], AT302_07380 [ssuB], AT302_20970 [ssuB]) + AT302_14445 [ssuC] group (AT302_14445 [ssuC], AT302_24265 [ssuC], AT302_07375 [ssuC], AT302_03105 [ssuC], AT302_24035 [ssuC]) + AT302_19585 [ssuA] group (AT302_19585 [ssuA], AT302_19630 [ssuA], AT302_14430 [ssuA], AT302_16140 [ssuA], AT302_08795 [ssuA], AT302_20110 [ssuA], AT302_20120 [ssuA], AT302_20995 [ssuA], AT302_12220 [ssuA], AT302_19525 [ssuA], AT302_25210 [ssuA], AT302_07385 [ssuA], AT302_24045 [ssuA], AT302_14450 [ssuA], AT302_03110 [ssuA], AT302_20975 [ssuA]) (relation type not given)
  L-Glutamate/L-Aspartate is linked to the complex of artP + AT302_12760 [gltJ] + AT302_12765 [gltK] + AT302_12755 [gltI]/AT302_16635 [gltI]/AT302_09650 [gltI] (relation type not given)
  Lipo-oligosaccharide is linked to the complex of AT302_10985 [nodI] + AT302_10980 [nodJ] (relation type not given)
  Fe3+ is linked to the complex of AT302_09800 [afuC] group (AT302_09800 [afuC], AT302_19720 [afuC], AT302_11240 [afuC], AT302_01480 [afuC], AT302_25225 [afuC], AT302_02065 [afuC]) + AT302_09805 [afuB] group (AT302_09805 [afuB], AT302_19715 [afuB], AT302_11235 [afuB], AT302_01490 [afuB], AT302_25220 [afuB], AT302_02070 [afuB]) + AT302_09810 [afuA] group (AT302_09810 [afuA], AT302_19710 [afuA], AT302_11245 [afuA], AT302_01485 [afuA], AT302_24135 [afuA], AT302_02075 [afuA]) (relation type not given)
  Molybdate is linked to the complex of AT302_14125 [modC] + AT302_14130 [modB] + AT302_14135 [modA]/AT302_14405 [modA] (relation type not given)
  L-Cystine is linked to the complex of AT302_23815 [tcyB] + AT302_23810 [tcyA] (relation type not given)
  Lipoprotein is linked to the complex of AT302_24835 [lolD] + AT302_24840 [lolC_E_F] (relation type not given)
  Lipopolysaccharide is linked to the complex of AT302_11080 [lptB] + AT302_00935 [lptG] + AT302_00930 [lptF] (relation type not given)
  Betaine/Choline/L-Proline is linked to the complex of AT302_04645 [opuA] + AT302_04650 [opuBD]/AT302_04660 [opuBD] + AT302_04655 [opuC] (relation type not given)
  L-Valine/L-Leucine/L-Isoleucine is linked to the complex of livF group (livF, AT302_08750 [livF], AT302_09305 [livF], AT302_15030 [livF], AT302_18395 [livF], AT302_14550 [livF], AT302_21340 [livF], AT302_20015 [livF], AT302_25245 [livF], AT302_02620 [livF], AT302_07795 [livF], AT302_07845 [livF]) + AT302_21345 [livG] group (AT302_21345 [livG], AT302_07800 [livG], AT302_00230 [livG], AT302_15035 [livG], AT302_18390 [livG], AT302_14555 [livG], AT302_15885 [livG], AT302_08755 [livG], AT302_09300 [livG], AT302_19995 [livG], AT302_01315 [livG], AT302_25250 [livG], AT302_02625 [livG], AT302_07850 [livG]) + AT302_08760 [livM] group (AT302_08760 [livM], AT302_09295 [livM], AT302_15040 [livM], AT302_14560 [livM], AT302_20005 [livM], AT302_01310 [livM], AT302_25255 [livM], AT302_02630 [livM], AT302_07830 [livM]) + AT302_15875 [livH] group (AT302_15875 [livH], AT302_15045 [livH], AT302_18380 [livH], AT302_14565 [livH], AT302_08765 [livH], AT302_09290 [livH], AT302_20000 [livH], AT302_21350 [livH], AT302_01305 [livH], AT302_25260 [livH], AT302_00225 [livH], AT302_02635 [livH], AT302_07805 [livH], AT302_07835 [livH]) + AT302_10380 [livK] group (AT302_10380 [livK], AT302_15870 [livK], AT302_15055 [livK], AT302_19065 [livK], AT302_14570 [livK], AT302_17035 [livK], AT302_08770 [livK], AT302_09285 [livK], AT302_20010 [livK], AT302_21355 [livK], AT302_00980 [livK], AT302_01300 [livK], AT302_25265 [livK], AT302_26090 [livK], AT302_00220 [livK], AT302_02640 [livK], AT302_07285 [livK], AT302_07815 [livK], AT302_07840 [livK], AT302_04145 [livK]) (relation type not given)
  D-Methionine is linked to the complex of AT302_01390 [metN]/AT302_01765 [metN] + AT302_01385 [metI]/AT302_01760 [metI] + AT302_16325 [metQ]/AT302_01380 [metQ]/AT302_01770 [metQ] (relation type not given)
  Urea is linked to the complex of AT302_09515 [urtE] + AT302_09520 [urtD] + AT302_09525 [urtC] + AT302_09530 [urtB] + AT302_09535 [urtA] (relation type not given)
  Dipeptide/Heme/5-Aminolevulinate is linked to the complex of AT302_09435 [dppF] + dppD + AT302_09425 [dppC] + AT302_09420 [dppB] + AT302_16280 [dppA]/AT302_09415 [dppA] (relation type not given)
  Glutathione is linked to the complex of AT302_26380 [gsiA] + AT302_26365 [gsiD] + AT302_26370 [gsiC] + AT302_26375 [gsiB] (relation type not given)
  Phospholipid is linked to the complex of AT302_10455 [mlaF]/AT302_06175 [mlaF] + AT302_10450 [mlaE]/AT302_06170 [mlaE] + AT302_26670 [mlaC]/AT302_06155 [mlaC] + AT302_10460 [mlaD]/AT302_06165 [mlaD] + AT302_06150 [mlaB] (relation type not given)
  Fe(III)hydroxamate is linked to the complex of AT302_25875 [fhuD]/AT302_20540 [fhuD] + AT302_20545 [fhuB]/AT302_25870 [fhuB] + AT302_20550 [fhuC]/AT302_25860 [fhuC] (relation type not given)
  Adenosine/Inosine/Uridine is linked to the complex of AT302_21945 [bmpA] + AT302_21950 [nupC] + AT302_21960 [nupA] + AT302_21955 [nupB] (relation type not given)
  sn-Glycerol 3-phosphate is linked to the complex of AT302_26340 [ugpC]/AT302_02265 [ugpC] + AT302_26325 [ugpE]/AT302_02260 [ugpE] + AT302_26330 [ugpA]/AT302_02255 [ugpA] + AT302_26335 [ugpB]/AT302_02250 [ugpB] (relation type not given)

## Genes
  AT302_22760: sulfate transporter subunit [K23163]
  AT302_22755: sulfate ABC transporter permease subunit CysT [K02046]
  AT302_22750: sulfate ABC transporter permease subunit CysW [K02047]
  AT302_22745: sulfate ABC transporter ATP-binding protein [K02045; EC 7.3.2.3]
  AT302_19600: ABC transporter substrate-binding protein [K15495]
  AT302_19605: sulfate ABC transporter permease [K15496]
  AT302_12365: taurine ABC transporter substrate-binding protein [K15551]
  AT302_19390: taurine ABC transporter substrate-binding protein [K15551]
  AT302_20630: taurine ABC transporter substrate-binding protein [K15551]
  AT302_12355: taurine ABC transporter permease [K15552]
  AT302_19385: ABC transporter permease [K15552]
  AT302_20640: taurine ABC transporter permease [K15552]
  AT302_12360: nitrate ABC transporter ATP-binding protein [K10831; EC 7.6.2.7]
  AT302_20635: nitrate ABC transporter ATP-binding protein [K10831; EC 7.6.2.7]
  AT302_19585: aliphatic sulfonate ABC transporter substrate-binding protein [K15553]
  AT302_19630: aliphatic sulfonate ABC transporter substrate-binding protein [K15553]
  AT302_14430: sulfonate ABC transporter substrate-binding protein [K15553]
  AT302_16140: ABC transporter substrate-binding protein [K15553]
  AT302_08795: aliphatic sulfonate ABC transporter substrate-binding protein [K15553]
  AT302_20110: hypothetical protein [K15553]
  AT302_20120: sulfonate ABC transporter substrate-binding protein [K15553]
  AT302_20995: aliphatic sulfonate ABC transporter substrate-binding protein [K15553]
  AT302_12220: hypothetical protein [K15553]
  AT302_19525: sulfonate ABC transporter substrate-binding protein [K15553]
  AT302_25210: ABC transporter substrate-binding protein [K15553]
  AT302_07385: nitrate ABC transporter substrate-binding protein [K15553]
  AT302_24045: ABC transporter substrate-binding protein [K15553]
  AT302_14450: ABC transporter substrate-binding protein [K15553]
  AT302_03110: nitrate ABC transporter substrate-binding protein [K15553]
  AT302_20975: nitrate ABC transporter substrate-binding protein [K15553]
  AT302_14445: sulfonate ABC transporter permease [K15554]
  AT302_24265: ABC transporter permease [K15554]
  AT302_07375: ABC transporter permease [K15554]
  AT302_03105: ABC transporter permease [K15554]
  AT302_24035: ABC transporter permease [K15554]
  ssuB (AT302_24260): aliphatic sulfonate ABC transporter ATP-binding protein [K15555; EC 7.6.2.14]
  AT302_03100: ABC transporter [K15555; EC 7.6.2.14]
  AT302_14440: ABC transporter [K15555; EC 7.6.2.14]
  AT302_24040: mannosyltransferase [K15555; EC 7.6.2.14]
  AT302_07380: mannosyltransferase [K15555; EC 7.6.2.14]
  AT302_20970: sulfonate ABC transporter ATP-binding protein [K15555; EC 7.6.2.14]
  AT302_14135: molybdate ABC transporter substrate-binding protein [K02020]
  AT302_14405: molybdenum ABC transporter substrate-binding protein [K02020]
  AT302_14130: molybdate ABC transporter permease [K02018]
  AT302_14125: molybdenum ABC transporter ATP-binding protein [K02017; EC 7.3.2.5]
  AT302_09810: iron ABC transporter substrate-binding protein [K02012]
  AT302_19710: hypothetical protein [K02012]
  AT302_11245: putative 2-aminoethylphosphonate ABC transporter substrate-binding protein [K02012]
  AT302_01485: ABC transporter substrate-binding protein [K02012]
  AT302_24135: Fe(3+) ABC transporter substrate-binding protein [K02012]
  AT302_02075: iron ABC transporter substrate-binding protein [K02012]
  AT302_09805: spermidine/putrescine ABC transporter permease [K02011]
  AT302_19715: hypothetical protein [K02011]
  AT302_11235: phosphonate ABC transporter permease [K02011]
  AT302_01490: ABC transporter permease [K02011]
  AT302_25220: iron ABC transporter permease [K02011]
  AT302_02070: hypothetical protein [K02011]
  AT302_09800: lipase [K02010; EC 7.2.2.7]
  AT302_19720: hypothetical protein [K02010; EC 7.2.2.7]
  AT302_11240: amino acid ABC transporter substrate-binding protein [K02010; EC 7.2.2.7]
  AT302_01480: ABC transporter substrate-binding protein [K02010; EC 7.2.2.7]
  AT302_25225: ABC transporter ATP-binding protein [K02010; EC 7.2.2.7]
  AT302_02065: sugar ABC transporter substrate-binding protein [K02010; EC 7.2.2.7]
  AT302_04655: glycine/betaine ABC transporter substrate-binding protein [K05845]
  AT302_04650: choline ABC transporter permease [K05846]
  AT302_04660: glycine/betaine ABC transporter permease [K05846]
  AT302_04645: glycine/betaine ABC transporter ATP-binding protein [K05847; EC 7.6.2.9]
  AT302_26670: ABC transporter [K07323]
  AT302_06155: hypothetical protein [K07323]
  AT302_10460: ABC transporter substrate-binding protein [K02067]
  AT302_06165: outer membrane lipid asymmetry maintenance protein MlaD [K02067]
  AT302_10450: ABC transporter permease [K02066]
  AT302_06170: ABC transporter permease [K02066]
  AT302_06150: hypothetical protein [K07122]
  AT302_10455: ABC transporter ATP-binding protein [K02065]
  AT302_06175: ABC transporter ATP-binding protein [K02065]
  AT302_21945: BMP family ABC transporter substrate-binding protein [K07335]
  AT302_21955: sugar ABC transporter permease [K23535]
  AT302_21950: ABC transporter permease [K23536]
  AT302_21960: ABC transporter [K23537]
  AT302_26335: ABC transporter substrate-binding protein [K05813]
  AT302_02250: sn-glycerol-3-phosphate ABC transporter substrate-binding protein [K05813]
  AT302_26330: ABC transporter permease [K05814]
  AT302_02255: glycerol-3-phosphate transporter permease [K05814]
  AT302_26325: ABC transporter permease [K05815]
  AT302_02260: glycerol-3-phosphate transporter [K05815]
  AT302_26340: ABC transporter ATP-binding protein [K05816; EC 7.6.2.10]
  AT302_02265: sn-glycerol-3-phosphate ABC transporter ATP-binding protein UgpC [K05816; EC 7.6.2.10]
  AT302_15705: phosphate ABC transporter substrate-binding protein PstS [K02040]
  AT302_15710: phosphate ABC transporter permease subunit PstC [K02037]
  AT302_15715: phosphate ABC transporter, permease protein PstA [K02038]
  AT302_15720: phosphate ABC transporter ATP-binding protein [K02036; EC 7.3.2.1]
  AT302_11130: phosphonate ABC transporter substrate-binding protein [K02044]
  AT302_11135: phosphonate ABC transporter, permease protein PhnE [K02042]
  AT302_11125: phosphonate ABC transporter ATP-binding protein [K02041; EC 7.3.2.2]
  AT302_12755: ABC transporter [K10001]
  AT302_16635: hypothetical protein [K10001]
  AT302_09650: ABC transporter [K10001]
  AT302_12765: amino acid ABC transporter permease [K10002]
  AT302_12760: amino acid ABC transporter permease [K10003]
  artP (AT302_12770): arginine transporter ATP-binding subunit [K10004; EC 7.4.2.1]
  AT302_23810: cysteine ABC transporter substrate-binding protein [K02424]
  AT302_23815: ABC transporter permease [K10009]
  AT302_10380: branched-chain amino acid ABC transporter substrate-binding protein [K01999]
  AT302_15870: ABC transporter substrate-binding protein [K01999]
  AT302_15055: ABC transporter substrate-binding protein [K01999]
  AT302_19065: branched-chain amino acid ABC transporter substrate-binding protein [K01999]
  AT302_14570: ABC transporter substrate-binding protein [K01999]
  AT302_17035: ABC transporter permease [K01999]
  AT302_08770: branched-chain amino acid ABC transporter substrate-binding protein [K01999]
  AT302_09285: ABC transporter substrate-binding protein [K01999]
  AT302_20010: ABC transporter permease [K01999]
  AT302_21355: amino acid ABC transporter substrate-binding protein [K01999]
  AT302_00980: branched-chain amino acid ABC transporter substrate-binding protein [K01999]
  AT302_01300: leucine ABC transporter subunit substrate-binding protein LivK [K01999]
  AT302_25265: ABC transporter substrate-binding protein [K01999]
  AT302_26090: ABC transporter permease [K01999]
  AT302_00220: ethanolamine utilization protein EutN [K01999]
  AT302_02640: branched chain amino acid ABC transporter substrate-binding protein [K01999]
  AT302_07285: branched chain amino acid ABC transporter substrate-binding protein [K01999]
  AT302_07815: branched-chain amino acid ABC transporter substrate-binding protein [K01999]
  AT302_07840: ABC transporter permease [K01999]
  AT302_04145: ABC transporter permease [K01999]
  AT302_15875: branched-chain amino acid ABC transporter permease [K01997]
  AT302_15045: ABC transporter permease [K01997]
  AT302_18380: ABC transporter permease [K01997]
  AT302_14565: ABC transporter permease [K01997]
  AT302_08765: ABC transporter permease [K01997]
  AT302_09290: ABC transporter permease [K01997]
  AT302_20000: ABC transporter permease [K01997]
  AT302_21350: ABC transporter permease [K01997]
  AT302_01305: branched-chain amino acid ABC transporter permease LivH [K01997]
  AT302_25260: ABC transporter permease [K01997]
  AT302_00225: ABC transporter permease [K01997]
  AT302_02635: ABC transporter permease [K01997]
  AT302_07805: ABC transporter permease [K01997]
  AT302_07835: ABC transporter permease [K01997]
  AT302_21345: ABC transporter [K01995]
  AT302_07800: hypothetical protein [K01995]
  AT302_00230: ABC transporter [K01995]
  AT302_08760: ABC transporter permease [K01998]
  AT302_09295: ABC transporter permease [K01998]
  AT302_15040: ABC transporter permease [K01998]
  AT302_14560: ABC transporter permease [K01998]
  AT302_20005: ABC transporter permease [K01998]
  AT302_01310: high-affinity branched-chain amino acid ABC transporter permease LivM [K01998]
  AT302_25255: amino acid ABC transporter [K01998]
  AT302_02630: ABC transporter ATP-binding protein [K01998]
  AT302_07830: ABC transporter permease [K01998]
  AT302_15035: ABC transporter ATP-binding protein [K01995]
  AT302_18390: ABC transporter ATP-binding protein [K01995]
  AT302_14555: ABC transporter ATP-binding protein [K01995]
  AT302_15885: ABC transporter ATP-binding protein [K01995]
  AT302_08755: ABC transporter ATP-binding protein [K01995]
  AT302_09300: branched-chain amino acid ABC transporter ATP-binding protein [K01995]
  AT302_19995: ABC transporter ATP-binding protein [K01995]
  AT302_01315: high-affinity branched-chain amino acid ABC transporter ATP-binding protein LivG [K01995]
  AT302_25250: ABC transporter ATP-binding protein [K01995]
  AT302_02625: ABC transporter ATP-binding protein [K01995]
  AT302_07850: ABC transporter ATP-binding protein [K01995]
  AT302_08750: ABC transporter ATP-binding protein [K01996]
  AT302_09305: ABC transporter ATP-binding protein [K01996]
  AT302_15030: ABC transporter ATP-binding protein [K01996]
  AT302_18395: ABC transporter ATP-binding protein [K01996]
  AT302_14550: ABC transporter ATP-binding protein [K01996]
  livF (AT302_15890): branched-chain amino acid ABC transporter ATP-binding protein [K01996]
  AT302_21340: ABC transporter ATP-binding protein [K01996]
  AT302_20015: ABC transporter ATP-binding protein [K01996]
  livF (AT302_01320): branched-chain amino acid ABC transporter ATP-binding protein [K01996]
  AT302_25245: ABC transporter ATP-binding protein [K01996]
  AT302_02620: ABC transporter ATP-binding protein [K01996]
  AT302_07795: ABC transporter ATP-binding protein [K01996]
  AT302_07845: ABC transporter ATP-binding protein [K01996]
  AT302_16325: metal ABC transporter substrate-binding protein [K02073]
  AT302_01380: metal ABC transporter substrate-binding protein [K02073]
  AT302_01770: metal ABC transporter substrate-binding protein [K02073]
  AT302_01385: DL-methionine transporter permease subunit [K02072]
  AT302_01760: ABC transporter permease [K02072]
  AT302_01390: phosphate ABC transporter ATP-binding protein [K02071]
  AT302_01765: ABC transporter ATP-binding protein [K02071]
  AT302_09535: urea ABC transporter substrate-binding protein [K11959]
  AT302_09530: urea ABC transporter permease subunit UrtB [K11960]
  AT302_09525: urea ABC transporter permease subunit UrtC [K11961]
  AT302_09520: urea ABC transporter ATP-binding protein UrtD [K11962]
  AT302_09515: urea ABC transporter ATP-binding subunit UrtE [K11963]
  AT302_16280: peptide ABC transporter substrate-binding protein [K12368]
  AT302_09415: peptide ABC transporter substrate-binding protein [K12368]
  AT302_09420: peptide ABC transporter permease [K12369]
  AT302_09425: dipeptide ABC transporter permease DppC [K12370]
  dppD (AT302_09430): dipeptide ABC transporter ATP-binding protein DppD [K12371]
  AT302_09435: dipeptide ABC transporter ATP-binding protein [K12372]
  AT302_26375: glutathione ABC transporter substrate-binding protein GsiB [K13889]
  AT302_26370: glutathione ABC transporter permease GsiC [K13890]
  AT302_26365: glutathione ABC transporter permease GsiD [K13891]
  AT302_26380: glutathione ABC transporter ATP-binding protein GsiA [K13892]
  AT302_24165: peptide ABC transporter substrate-binding protein [K13893]
  AT302_24160: microcin ABC transporter permease [K13894]
  AT302_24155: peptide ABC transporter permease [K13895]
  AT302_24150: microcin ABC transporter ATP-binding protein [K13896]
  AT302_25875: hypothetical protein [K23227]
  AT302_20540: hypothetical protein [K23227]
  AT302_20545: Fe3+-hydroxamate ABC transporter permease FhuB [K23228]
  AT302_25870: Fe3+-hydroxamate ABC transporter permease FhuB [K23228]
  AT302_20550: iron-hydroxamate transporter ATP-binding subunit [K10829; EC 7.2.2.16]
  AT302_25860: iron-hydroxamate transporter ATP-binding subunit [K10829; EC 7.2.2.16]
  AT302_10980: nodulation protein NodJ [K09694]
  AT302_10985: nodulation factor ABC transporter ATP-binding protein NodI [K09695]
  AT302_24840: cell division protein FtsX [K09808]
  AT302_24835: lipoprotein releasing system, ATP-binding protein [K09810; EC 7.6.2.-]
  AT302_00930: LPS export ABC transporter permease LptF [K07091]
  AT302_00935: LPS export ABC transporter permease LptG [K11720]
  AT302_11080: LPS export ABC transporter ATP-binding protein [K06861; EC 7.5.2.5]
  AT302_02310: lipid A export permease/ATP-binding protein MsbA [K11085; EC 7.5.2.6]
  AT302_08270: peptidase C39 [K11004]
  AT302_09565: ABC transporter [K13409]
  AT302_12740: metal ABC transporter permease [K24821]
  AT302_20485: macrolide ABC transporter permease/ATP-binding protein MacB [K05685; EC 7.6.2.-]
  AT302_26780: macrolide ABC transporter permease/ATP-binding protein MacB [K05685; EC 7.6.2.-]
  AT302_02580: macrolide ABC transporter permease/ATP-binding protein MacB [K05685; EC 7.6.2.-]
  AT302_20555: cyclic peptide transporter [K06160]
  AT302_06205: ABC transporter ATP-binding protein [K02471]
